Receptor: OPRM1
Organism: Pan troglodytes
Protein name: Mu-type opioid receptor

Ligands in cell-cell communication lists:
- PDYN: listed by ConnectomeDB2025; inferred from the human pair; PMID 9689128
- PENK: listed by ConnectomeDB2025; inferred from the human pair; PMID 9689128
- POMC: listed by ConnectomeDB2025; inferred from the human pair; PMID 39009835